Protein biosynthesis > mRNA quality control > Exon Junction complex (EJC) > core components > component CASC3
Elaeis guineensis, MapMan bin assignment (PLAZA 5.0)

Identifier: 17.3.1.1.4
Parent bin: Protein biosynthesis > mRNA quality control > Exon Junction complex (EJC) > core components

Genes assigned to this bin (2):
- p5.00_sc00105_p0013
- p5.00_sc00018_p0241
